Protein glycosylation in Enhydrobacter aerosaccus

Class: Protein modification. Proteins placed by automatic annotation (unreviewed entries).

Other members. Genes: SAMN02745126_03380 (A0A1T4QQH0)
